Organism: Colletotrichum orchidophilum. Proteins placed by automatic annotation (unreviewed entries).

Member: lycopene beta-cyclase (EC 5.5.1.19); 15-cis-phytoene synthase (EC 2.5.1.32). Genes: CORC01_01263 (A0A1G4BQ43)
  gamma-carotene = all-trans-beta-carotene [RHEA:32239]
  all-trans-lycopene = gamma-carotene [RHEA:32219]
  2 (2E,6E,10E)-geranylgeranyl diphosphate = 15-cis-phytoene + 2 diphosphate [RHEA:34475]

Pathway: beta-carotene biosynthesis (carotenoid biosynthesis) in Colletotrichum orchidophilum.
